Organism: Nocardia huaxiensis. Proteins placed by automatic annotation (unreviewed entries).

Sub-pathway: CoA from (R)-pantothenate
Step 1 of 5: pantothenate kinase (EC 2.7.1.33). Genes: coaX (H0264_03450, A0A7D6VA24), coaA (H0264_11055, A0A7D6VDJ1)
  (R)-pantothenate + ATP = (R)-4'-phosphopantothenate + ADP + H(+) [RHEA:16373]
Step 3 of 5: phosphopantothenoylcysteine decarboxylase (EC 4.1.1.36); phosphopantothenate--cysteine ligase (CTP) (EC 6.3.2.5). Genes: coaBC (H0264_27605, A0A7D6V6V6)
  N-[(R)-4-phosphopantothenoyl]-L-cysteine + H(+) = (R)-4'-phosphopantetheine + CO2 [RHEA:16793]
  (R)-4'-phosphopantothenate + L-cysteine + CTP = N-[(R)-4-phosphopantothenoyl]-L-cysteine + CMP + diphosphate + H(+) [RHEA:19397]
Step 4 of 5: pantetheine-phosphate adenylyltransferase (EC 2.7.7.3). Genes: coaD (H0264_32850, A0A7D6ZNU9)
  (R)-4'-phosphopantetheine + ATP + H(+) = 3'-dephospho-CoA + diphosphate [RHEA:19801]
Step 5 of 5: dephospho-CoA kinase (EC 2.7.1.24). Genes: coaE (H0264_17470, A0A7D6VG88)
  3'-dephospho-CoA + ATP = ADP + CoA + H(+) [RHEA:18245]

Pathway: coenzyme A biosynthesis (cofactor biosynthesis) in Nocardia huaxiensis.
